Organism: Pseudogracilibacillus auburnensis. Proteins placed by automatic annotation (unreviewed entries).

Member: glycine hydroxymethyltransferase (EC 2.1.2.1). Genes: glyA (DFR56_10997, A0A2V3VYD6), glyA (DFR56_10518, A0A2V3W0F6), glyA (DFR56_101477, A0A2V3WEC2)
  (6R)-5,10-methylene-5,6,7,8-tetrahydrofolate + glycine + H2O = (6S)-5,6,7,8-tetrahydrofolate + L-serine [RHEA:15481]
Member: methylenetetrahydrofolate dehydrogenase (NADP(+)) (EC 1.5.1.5); methenyltetrahydrofolate cyclohydrolase (EC 3.5.4.9). Genes: folD (DFR56_11229, A0A2V3VT42)
  (6R)-5,10-methylene-5,6,7,8-tetrahydrofolate + NADP(+) = (6R)-5,10-methenyltetrahydrofolate + NADPH [RHEA:22812]
  (6R)-5,10-methenyltetrahydrofolate + H2O = (6R)-10-formyltetrahydrofolate + H(+) [RHEA:23700]
Other members. Genes: DFR56_11954 (A0A2V3VKM4)

Pathway: tetrahydrofolate interconversion (one-carbon metabolism) in Pseudogracilibacillus auburnensis.
